Lipid metabolism > lipid degradation > triacylglycerol lipase activities > diacyl-/triacylglycerol lipase activities > lipase (LIP)
Schrenkiella parvula, MapMan bin assignment (PLAZA 5.0)

Identifier: 5.7.1.2.2
Parent bin: Lipid metabolism > lipid degradation > triacylglycerol lipase activities > diacyl-/triacylglycerol lipase activities

Genes assigned to this bin (3):
- Sp6g29840
- Sp3g28470
- SpUn0049_0040
